Organism: Mus musculus (translated from human by orthology)
Evidence: text mining, prediction, high-throughput screens or automatic expansion of pathway diagrams; not curated as such by hand

Text-mined or predicted regulation:
1. Transcription factors without a cited paper, each regulates transcription of [this gene product]: Brca1, Zbtb33 [ENCODE-proximal]; Ctcf, Egr1, Fos, Foxa1, Gata3, Mitf, Runx1, Sox2, Stat1, Tal1, Tfap2c [PAZAR, DoRothEA confidence D]; Esr1, Ets1 [JASPAR, PAZAR, DoRothEA confidence C]

Target: Nsun3
Identifier: Q8CCT7
Protein name: tRNA (cytosine(34)-C(5))-methyltransferase, mitochondrial